Organism: Cajanus cajan
Source: PlantRegMap
Method: promoter motif matches that lie in conserved elements or pass the FunTFBS conservation filter

Targets with a functional binding site (FunTFBS) (8):
C.cajan_19722, C.cajan_07521, C.cajan_27639, C.cajan_33999, C.cajan_26146, C.cajan_35984, C.cajan_20099, C.cajan_27522

Targets with a motif in a conserved element (93):
C.cajan_40489, C.cajan_03807, C.cajan_27929, C.cajan_28567, C.cajan_01434, C.cajan_46029, C.cajan_21003, C.cajan_07667, C.cajan_02331, C.cajan_09265, C.cajan_47828, C.cajan_12316, C.cajan_10763, C.cajan_29246, C.cajan_44436, C.cajan_45212, C.cajan_41427, C.cajan_20924, C.cajan_12054, C.cajan_18321, C.cajan_16467, C.cajan_13570, C.cajan_11056, C.cajan_30746, C.cajan_30999,
C.cajan_00649, C.cajan_08615, C.cajan_34926, C.cajan_29417, C.cajan_36843, C.cajan_24732, C.cajan_24105, C.cajan_25042, C.cajan_24454, C.cajan_38974, C.cajan_09128, C.cajan_25484, C.cajan_09648, C.cajan_06594, C.cajan_06568, C.cajan_10800, C.cajan_20380, C.cajan_46251, C.cajan_43968, C.cajan_38179, C.cajan_09812, C.cajan_18667, C.cajan_23174, C.cajan_02431, C.cajan_19658,
C.cajan_02235, C.cajan_19729, C.cajan_09373, C.cajan_11984, C.cajan_13426, C.cajan_17189, C.cajan_29242, C.cajan_01699, C.cajan_07817, C.cajan_31212, C.cajan_25228, C.cajan_26011, C.cajan_00972, C.cajan_32150, C.cajan_34656, C.cajan_43575, C.cajan_33127, C.cajan_19485, C.cajan_34102, C.cajan_00646, C.cajan_27990, C.cajan_10678, C.cajan_17832, C.cajan_30054, C.cajan_11231,
C.cajan_07716, C.cajan_25222, C.cajan_02851, C.cajan_09836, C.cajan_18953, C.cajan_38846, C.cajan_01870, C.cajan_27198, C.cajan_12211, C.cajan_30248, C.cajan_04886, C.cajan_10635, C.cajan_24880, C.cajan_25089, C.cajan_14529, C.cajan_37858, C.cajan_03613, C.cajan_18017

Regulon: C.cajan_29441 targets
